One subsystem of EMBL GEMs Lamprocystis purpurea DSM 4197, a genome-scale metabolic model of Lamprocystis purpurea DSM 4197: 20 reactions and 30 genes.
The model file names no subsystems; reactions are grouped by the subsystem or pathway that their identifiers have in BiGG, VMH, KEGG or MetaCyc, so a group may be only a fragment of its pathway.

1. Enolase, EC 4.2.1.11
   D-Glycerate 2-phosphate <-> H2O + Phosphoenolpyruvate  (cytosol)
   Genes: WP_020503099.1

2. Pyruvate kinase, EC 2.7.1.40
   ADP + H+ + Phosphoenolpyruvate -> ATP + Pyruvate  (cytosol)
   Genes: WP_020506815.1 or WP_026199607.1 or WP_026199653.1

3. L-lactate dehydrogenase, EC 1.1.1.27
   L-Lactate + NAD+ <-> H+ + NADH + Pyruvate  (cytosol)
   Genes: WP_026199668.1

4. Pyruvate dehydrogenase, EC 2.3.1.12
   CoA + NAD+ + Pyruvate -> Acetyl-CoA + CO2 + NADH  (cytosol)
   Genes: WP_020506964.1 and WP_020506965.1 and WP_020507678.1

5. Pyruvate-ferredoxin oxidoreductase, EC 1.2.7.1, 1.2.7.11
   CoA + Pyruvate + 2 Oxidized ferredoxin -> Acetyl-CoA + CO2 + H+ + 2 Reduced ferredoxin  (cytosol)
   Genes: WP_026199462.1

6. Fructose-bisphosphate aldolase, EC 4.1.2.13
   D-Fructose 1,6-bisphosphate <-> Dihydroxyacetone phosphate + Glyceraldehyde 3-phosphate  (cytosol)
   Genes: WP_026199608.1

7. Triose-phosphate isomerase, EC 5.3.1.1
   Dihydroxyacetone phosphate <-> Glyceraldehyde 3-phosphate  (cytosol)
   Genes: WP_026199426.1

8. Glyceraldehyde-3-phosphate dehydrogenase, EC 1.2.1.59
   Glyceraldehyde 3-phosphate + NAD+ + Phosphate <-> 3-Phospho-D-glyceroyl phosphate + H+ + NADH  (cytosol)
   Genes: WP_020506676.1

9. Phosphoglycerate kinase, EC 2.7.2.3
   3-Phospho-D-glycerate + ATP <-> 3-Phospho-D-glyceroyl phosphate + ADP  (cytosol)
   Genes: WP_020506677.1

10. Fructose-bisphosphatase, EC 3.1.3.11
   D-Fructose 1,6-bisphosphate + H2O -> D-Fructose 6-phosphate + Phosphate  (cytosol)
   Genes: WP_020504654.1 or WP_040527406.1

11. Glucose 6 phosphate isomerase, EC 5.3.1.9
   Beta D glucose 6 phosphate <-> D-Fructose 6-phosphate  (cytosol)

12. Glucose-6-phosphate isomerase, EC 5.3.1.9
   D-Glucose 6-phosphate <-> D-Fructose 6-phosphate  (cytosol)
   Genes: WP_020504733.1

13. Hexokinase (D-glucose:ATP), EC 2.7.1.2
   ATP + D-Glucose -> ADP + D-Glucose 6-phosphate + H+  (cytosol)
   Genes: WP_020506727.1

14. PEPCK re, EC 4.1.1.32
   GTP + Oxaloacetate -> CO2 + GDP + Phosphoenolpyruvate  (cytosol)
   Genes: WP_020507918.1

15. Phosphoglycerate mutase, EC 5.4.2.12
   D-Glycerate 2-phosphate <-> 3-Phospho-D-glycerate  (cytosol)
   Genes: WP_020505397.1 or WP_020506889.1 or WP_020507816.1

16. 1,4-alpha-glucan branching enzyme (glycogen -> bglycogen), EC 2.4.1.18
   Glycogen -> Branching glycogen  (cytosol)
   Genes: WP_020507277.1

17. Glycogen phosphorylase, EC 2.4.1.1
   Branching glycogen + Phosphate -> D-Glucose 1-phosphate  (cytosol)
   Genes: WP_020502896.1

18. Glucose-1-phosphate adenylyltransferase, EC 2.7.7.27
   ATP + D-Glucose 1-phosphate + H+ -> ADPglucose + Diphosphate  (cytosol)
   Genes: WP_020505401.1 or WP_020506000.1 or WP_020506239.1 or WP_020507278.1

19. Glycogen synthase (ADPGlc), EC 2.4.1.21
   ADPglucose -> ADP + Glycogen + H+  (cytosol)
   Genes: WP_020502911.1 or WP_020504731.1

20. Glycogen phosphorylase
   Glycogen + Phosphate -> D-Glucose 1-phosphate  (cytosol)
   Genes: WP_020502896.1 or WP_020507277.1 or WP_026199569.1

Subsystem: Glycolysis / Gluconeogenesis